Thiamine metabolism - Citrobacter youngae
KEGG pathway cyo00730
Organism: Citrobacter youngae (Prokaryotes > Bacteria > Enterobacteria > Citrobacter)
The steps and any description are KEGG's general ones. This genome's genes are matched to them by orthology.
Class: Metabolism > Metabolism of cofactors and vitamins

Thiamine biosynthesis, prokaryotes, AIR (+ DXP/tyrosine) => TMP/TPP (module M00127, complete in this genome)
1) Sulfur-carrier protein => Adenylyl-[sulfur-carrier protein]. Sulfur-carrier protein + ATP <=> Adenylyl-[sulfur-carrier protein] + Diphosphate (R07459, EC 2.7.7.73). Catalysed by sulfur carrier protein ThiS adenylyltransferase: CD187_22695.
2) Adenylyl-[sulfur-carrier protein] => Thiocarboxy-[sulfur-carrier protein]. [Enzyme]-S-sulfanylcysteine + Adenylyl-[sulfur-carrier protein] + Reduced acceptor <=> AMP + Thiocarboxy-[sulfur-carrier protein] + [Enzyme]-cysteine + Acceptor (R07461, EC 2.8.1.4). Catalysed by tRNA uracil 4-sulfurtransferase: CD187_18200.
3) New starting compound: L-Tyrosine => Iminoglycine. L-Tyrosine + S-Adenosyl-L-methionine + Reduced acceptor <=> Iminoglycine + 4-Cresol + 5'-Deoxyadenosine + L-Methionine + Acceptor (R10246, EC 4.1.99.19). Catalysed by 2-iminoacetate synthase: CD187_22710.
4) 1-Deoxy-D-xylulose 5-phosphate + Iminoglycine + Thiocarboxy-[sulfur-carrier protein] => 2-[(2R,5Z)-2-Carboxy-4-methylthiazol-5(2H)-ylidene]ethyl phosphate. 1-Deoxy-D-xylulose 5-phosphate + Iminoglycine + Thiocarboxy-[sulfur-carrier protein] <=> 2-[(2R,5Z)-2-Carboxy-4-methylthiazol-5(2H)-ylidene]ethyl phosphate + Sulfur-carrier protein + 2 H2O (R10247, EC 2.8.1.10). Catalysed by thiazole synthase: CD187_22705.
5) 2-[(2R,5Z)-2-Carboxy-4-methylthiazol-5(2H)-ylidene]ethyl phosphate => 2-(2-Carboxy-4-methylthiazol-5-yl)ethyl phosphate. Reaction R09977. No gene is listed for this step.
6) New starting compound: Aminoimidazole ribotide => 4-Amino-2-methyl-5-(phosphooxymethyl)pyrimidine. Aminoimidazole ribotide + S-Adenosyl-L-methionine <=> 4-Amino-2-methyl-5-(phosphooxymethyl)pyrimidine + 5'-Deoxyadenosine + L-Methionine + Formate + CO (R03472, EC 4.1.99.17). Catalysed by phosphomethylpyrimidine synthase: CD187_22685.
7) 4-Amino-2-methyl-5-(phosphooxymethyl)pyrimidine => 4-Amino-5-hydroxymethyl-2-methylpyrimidine diphosphate. ATP + 4-Amino-2-methyl-5-(phosphooxymethyl)pyrimidine <=> ADP + 4-Amino-5-hydroxymethyl-2-methylpyrimidine diphosphate (R04509, EC 2.7.4.7). Catalysed by hydroxymethylpyrimidine/phosphomethylpyrimidine kinase: thiD (CD187_08590).
8) 4-Amino-5-hydroxymethyl-2-methylpyrimidine diphosphate + 2-(2-Carboxy-4-methylthiazol-5-yl)ethyl phosphate => Thiamin monophosphate. 4-Amino-5-hydroxymethyl-2-methylpyrimidine diphosphate + 2-(2-Carboxy-4-methylthiazol-5-yl)ethyl phosphate <=> Thiamin monophosphate + Diphosphate + CO2 (R10712, EC 2.5.1.3). Catalysed by thiamine-phosphate pyrophosphorylase: CD187_22690.
9) Thiamin monophosphate => Thiamin diphosphate. ATP + Thiamin monophosphate <=> ADP + Thiamin diphosphate (R00617, EC 2.7.4.16). Catalysed by thiamine-monophosphate kinase: CD187_18230.

Thiamine salvage pathway, HMP/HET => TMP (module M00899, complete in this genome)
1) 5-(2-Hydroxyethyl)-4-methylthiazole => 4-Methyl-5-(2-phosphooxyethyl)thiazole. ATP + 5-(2-Hydroxyethyl)-4-methylthiazole <=> ADP + 4-Methyl-5-(2-phosphooxyethyl)thiazole (R04448, EC 2.7.1.50). Catalysed by hydroxyethylthiazole kinase: CD187_08585.
2) New starting compound: 4-Amino-5-hydroxymethyl-2-methylpyrimidine => 4-Amino-2-methyl-5-(phosphooxymethyl)pyrimidine. ATP + 4-Amino-5-hydroxymethyl-2-methylpyrimidine <=> ADP + 4-Amino-2-methyl-5-(phosphooxymethyl)pyrimidine (R03471, EC 2.7.1.49). Catalysed by hydroxymethylpyrimidine/phosphomethylpyrimidine kinase: thiD.
3) 4-Amino-2-methyl-5-(phosphooxymethyl)pyrimidine => 4-Amino-5-hydroxymethyl-2-methylpyrimidine diphosphate. Reaction R04509 (thiD), as in step 7 of module M00127.
4) 4-Amino-5-hydroxymethyl-2-methylpyrimidine diphosphate + 4-Methyl-5-(2-phosphooxyethyl)thiazole => Thiamin monophosphate. 4-Amino-5-hydroxymethyl-2-methylpyrimidine diphosphate + 4-Methyl-5-(2-phosphooxyethyl)thiazole <=> Diphosphate + Thiamin monophosphate (R03223, EC 2.5.1.3). Catalysed by thiamine-phosphate pyrophosphorylase: CD187_22690.

Further reactions
  Thiamin monophosphate => Thiamine. Thiamin monophosphate + H2O <=> Thiamine + Orthophosphate (R02135, EC 3.1.3.1, 3.1.3.100). Catalysed by alkaline phosphatase: CD187_18445; ribosome biogenesis GTPase / thiamine phosphate phosphatase: CD187_21695.
  Thiamin diphosphate => Thiamin monophosphate. Thiamin diphosphate + H2O <=> Thiamin monophosphate + Orthophosphate (R00615, EC 3.6.1.-). Catalysed by ribosome biogenesis GTPase / thiamine phosphate phosphatase: CD187_21695.
  Thiamin diphosphate => Thiamin triphosphate. Thiamin diphosphate + ADP <=> Thiamin triphosphate + AMP (R11319, EC 2.7.4.3). Catalysed by adenylate kinase: CD187_17875.
  Thiamine => Thiamin monophosphate. ATP + Thiamine <=> ADP + Thiamin monophosphate (R02134, EC 2.7.1.89). Catalysed by thiamine kinase: CD187_14190.
  D-Glyceraldehyde 3-phosphate + Pyruvate => 1-Deoxy-D-xylulose 5-phosphate. Pyruvate + D-Glyceraldehyde 3-phosphate <=> 1-Deoxy-D-xylulose 5-phosphate + CO2 (R05636, EC 2.2.1.7). Catalysed by 1-deoxy-D-xylulose-5-phosphate synthase: CD187_18215.
  [Enzyme]-cysteine + L-Cysteine => [Enzyme]-S-sulfanylcysteine. [Enzyme]-cysteine + L-Cysteine <=> [Enzyme]-S-sulfanylcysteine + L-Alanine (R07460, EC 2.8.1.7). Catalysed by cysteine desulfurase: CD187_06700.

Modules complete in this genome
  Thiamine biosynthesis, prokaryotes, AIR (+ DXP/tyrosine) => TMP/TPP (M00127)
  Thiamine salvage pathway, HMP/HET => TMP (M00899)
